L-isoleucine biosynthesis in Catenisphaera adipataccumulans

Class: Amino-acid biosynthesis. Proteins placed by automatic annotation (unreviewed entries).

Sub-pathway: L-isoleucine from 2-oxobutanoate
Step 1 of 4: acetolactate synthase (EC 2.2.1.6). Genes: HNQ47_001264 (A0A7W8CZE4), HNQ47_001263 (A0A7W8CZK3)
  2 pyruvate + H(+) = (2S)-2-acetolactate + CO2 [RHEA:25249]
Step 2 of 4: ketol-acid reductoisomerase (NADP(+)) (EC 1.1.1.86); ketol-acid reductoisomerase [NAD(P)(+)] (EC 1.1.1.383). Genes: ilvC (HNQ47_000469, A0A7W8CYT7)
  (2R)-2,3-dihydroxy-3-methylbutanoate + NADP(+) = (2S)-2-acetolactate + NADPH + H(+) [RHEA:22068]
  (2R,3R)-2,3-dihydroxy-3-methylpentanoate + NADP(+) = (S)-2-ethyl-2-hydroxy-3-oxobutanoate + NADPH + H(+) [RHEA:13493]
Step 3 of 4: dihydroxy-acid dehydratase (EC 4.2.1.9). Genes: ilvD (HNQ47_001262, A0A7W8CXM6)
  (2R,3R)-2,3-dihydroxy-3-methylpentanoate = (S)-3-methyl-2-oxopentanoate + H2O [RHEA:27694]
  (2R)-2,3-dihydroxy-3-methylbutanoate = 3-methyl-2-oxobutanoate + H2O [RHEA:24809]
Step 4 of 4: branched-chain-amino-acid transaminase (EC 2.6.1.42). Genes: HNQ47_001271 (A0A7W8FX23)
  L-valine + 2-oxoglutarate = 3-methyl-2-oxobutanoate + L-glutamate [RHEA:24813]
  L-leucine + 2-oxoglutarate = 4-methyl-2-oxopentanoate + L-glutamate [RHEA:18321]
  L-isoleucine + 2-oxoglutarate = (S)-3-methyl-2-oxopentanoate + L-glutamate [RHEA:24801]
